# Pyruvate metabolism - Streptomyces reticuli
KEGG pathway srw00620
Organism: Streptomyces reticuli (Prokaryotes > Bacteria > Actinomycetota > Streptomyces)
Derived from the reference map by orthology, which does not show that the pathway is active here.
Class: Metabolism > Carbohydrate metabolism

Pyruvate oxidation, pyruvate => acetyl-CoA (module M00307, complete in this genome):
(1) Pyruvate + Thiamin diphosphate => 2-(alpha-Hydroxyethyl)thiamine diphosphate. Pyruvate + Thiamin diphosphate <=> 2-(alpha-Hydroxyethyl)thiamine diphosphate + CO2 (R00014, EC 1.2.4.1). Catalysed by pyruvate dehydrogenase E1 component subunit alpha: acoA (TUE45_pSRc_0052); pyruvate dehydrogenase E1 component subunit beta: bfmBAB (TUE45_pSRc_0053); pyruvate dehydrogenase E1 component: aceE_1 (TUE45_02718), aceE_2 (TUE45_02961).
(2) 2-(alpha-Hydroxyethyl)thiamine diphosphate + Enzyme N6-(lipoyl)lysine <=> [Dihydrolipoyllysine-residue acetyltransferase] S-acetyldihydrolipoyllysine + Thiamin diphosphate (R03270, EC 1.2.4.1). Catalysed by pyruvate dehydrogenase E1 component subunit alpha: acoA; pyruvate dehydrogenase E1 component subunit beta: bfmBAB; pyruvate dehydrogenase E1 component: aceE_1, aceE_2.
(3) [Dihydrolipoyllysine-residue acetyltransferase] S-acetyldihydrolipoyllysine <=> Acetyl-CoA + Enzyme N6-(dihydrolipoyl)lysine. Acetyl-CoA + Enzyme N6-(dihydrolipoyl)lysine <=> CoA + [Dihydrolipoyllysine-residue acetyltransferase] S-acetyldihydrolipoyllysine (R02569, EC 2.3.1.12). Catalysed by pyruvate dehydrogenase E2 component (dihydrolipoyllysine-residue acetyltransferase): dlaT (TUE45_02709), pdhC (TUE45_pSRc_0054).
* Alternative to steps 1-3: Pyruvate => Acetyl-CoA. Pyruvate + CoA + NAD+ <=> Acetyl-CoA + CO2 + NADH + H+ (R00209, EC 1.2.1.104). Catalysed by pyruvate dehydrogenase E1 component subunit alpha: acoA; pyruvate dehydrogenase E1 component subunit beta: bfmBAB; pyruvate dehydrogenase E1 component: aceE_1, aceE_2; dihydrolipoyl dehydrogenase: pdhD (TUE45_02708), lpd (TUE45_06705); pyruvate dehydrogenase E2 component (dihydrolipoyllysine-residue acetyltransferase): dlaT, pdhC. Alternatively: 2 Reduced ferredoxin + Acetyl-CoA + CO2 + 2 H+ <=> 2 Oxidized ferredoxin + Pyruvate + CoA (R01196, EC 1.2.7.11). Catalysed by 2-oxoglutarate/2-oxoacid ferredoxin oxidoreductase subunit alpha: korA (TUE45_05150); 2-oxoglutarate/2-oxoacid ferredoxin oxidoreductase subunit beta: korB (TUE45_05149).
(4) Enzyme N6-(dihydrolipoyl)lysine <=> Enzyme N6-(lipoyl)lysine. Enzyme N6-(dihydrolipoyl)lysine + NAD+ <=> Enzyme N6-(lipoyl)lysine + NADH + H+ (R07618, EC 1.8.1.4). Catalysed by dihydrolipoyl dehydrogenase: pdhD, lpd.

Phosphate acetyltransferase-acetate kinase pathway, acetyl-CoA => acetate (module M00579, complete in this genome):
(1) Acetyl-CoA <=> Acetyl phosphate. Acetyl-CoA + Orthophosphate <=> CoA + Acetyl phosphate (R00230, EC 2.3.1.8). Catalysed by phosphate acetyltransferase: pta (TUE45_05898).
(2) Acetyl phosphate <=> Acetate. ATP + Acetate <=> ADP + Acetyl phosphate (R00315, EC 2.7.2.1). Catalysed by acetate kinase: ackA (TUE45_05897).

CAM (Crassulacean acid metabolism), dark (module M00168, complete in this genome):
(1) Phosphoenolpyruvate + CO2 => Oxaloacetate. Orthophosphate + Oxaloacetate <=> H2O + Phosphoenolpyruvate + CO2 (R00345, EC 4.1.1.31). Catalysed by phosphoenolpyruvate carboxylase: ppc (TUE45_04527).
(2) Oxaloacetate <=> (S)-Malate. (S)-Malate + NAD+ <=> Oxaloacetate + NADH + H+ (R00342, EC 1.1.1.37). Catalysed by malate dehydrogenase: mdh (TUE45_05340).

Further reactions:
* Pyruvate <=> Phosphoenolpyruvate. ATP + Pyruvate + Orthophosphate <=> AMP + Phosphoenolpyruvate + Diphosphate (R00206, EC 2.7.9.1). Catalysed by pyruvate, orthophosphate dikinase: ppdK (TUE45_03086), ppdK (TUE45_pSRc_0028).
* Phosphoenolpyruvate => Pyruvate. ATP + Pyruvate <=> ADP + Phosphoenolpyruvate (R00200, EC 2.7.1.40). Catalysed by pyruvate kinase: pyk_1 (TUE45_02528), pyk_2 (TUE45_05896).
* Acetyl phosphate => Acetate. Acetyl phosphate + H2O <=> Acetate + Orthophosphate (R00317, EC 3.6.1.7). Catalysed by acylphosphatase: acyP (TUE45_06100).
* Acetate <=> Acetyl-CoA. ATP + Acetate + CoA <=> ADP + Acetyl-CoA + Orthophosphate (R00229, EC 6.2.1.13). Catalysed by acetate---CoA ligase (ADP-forming): TUE45_04286.
* Acetyl-CoA + Formate <=> Pyruvate. Acetyl-CoA + Formate <=> CoA + Pyruvate (R00212, EC 2.3.1.54). Catalysed by formate C-acetyltransferase: pflB (TUE45_pSRc_0081).
* Acetate <=> Acetyl adenylate. ATP + Acetate <=> Diphosphate + Acetyl adenylate (R00316, EC 6.2.1.1). Catalysed by acetyl-CoA synthetase: acsA_2 (TUE45_04834), acsA_3 (TUE45_06819), acsA (TUE45_pSRc_0051).
* Acetyl adenylate <=> Acetyl-CoA. Acetyl adenylate + CoA <=> AMP + Acetyl-CoA (R00236, EC 6.2.1.1). Catalysed by acetyl-CoA synthetase: acsA_2, acsA_3, acsA.
* Acetyl-CoA => Acetoacetyl-CoA. 2 Acetyl-CoA <=> CoA + Acetoacetyl-CoA (R00238, EC 2.3.1.9). Catalysed by acetyl-CoA C-acetyltransferase: TUE45_00988, thlA (TUE45_04579), fadI_2 (TUE45_05090), TUE45_05876, fadA_3 (TUE45_07273).
* Acetyl-CoA => (R)-2-Hydroxybutane-1,2,4-tricarboxylate. Acetyl-CoA + H2O + 2-Oxoglutarate <=> (R)-2-Hydroxybutane-1,2,4-tricarboxylate + CoA (R00271, EC 2.3.3.14). Catalysed by homocitrate synthase NifV: leuA_4 (TUE45_06894).
* Acetyl-CoA => (S)-Malate. (S)-Malate + CoA <=> Acetyl-CoA + H2O + Glyoxylate (R00472, EC 2.3.3.9). Catalysed by malate synthase: aceB (TUE45_06857).
* (S)-Malate <=> Pyruvate. (S)-Malate + NAD+ <=> Pyruvate + CO2 + NADH + H+ (R00214, EC 1.1.1.38). Catalysed by malate dehydrogenase (oxaloacetate-decarboxylating): TUE45_03543, maeA (TUE45_04245), TUE45_05778.
* Pyruvate => Oxaloacetate. ATP + Pyruvate + HCO3- <=> ADP + Orthophosphate + Oxaloacetate (R00344, EC 6.4.1.1). Catalysed by pyruvate carboxylase: cfiB (TUE45_00485).
* Pyruvate => Acetate. Pyruvate + Ubiquinone + H2O <=> Acetate + Ubiquinol + CO2 (R03145, EC 1.2.5.1). Catalysed by pyruvate dehydrogenase (quinone): poxB_1 (TUE45_00662), poxB_2 (TUE45_06793), ydaP (TUE45_07119).
* Acetyl-CoA => Malonyl-CoA. ATP + Acetyl-CoA + HCO3- <=> ADP + Orthophosphate + Malonyl-CoA (R00742, EC 6.4.1.2). Catalysed by acetyl-CoA/propionyl-CoA/long-chain acyl-CoA carboxylase, biotin carboxylase, biotin carboxyl carrier protein: accC (TUE45_05465).
* Acetyl-CoA => alpha-Isopropylmalate. alpha-Isopropylmalate + CoA <=> Acetyl-CoA + 3-Methyl-2-oxobutanoic acid + H2O (R01213, EC 2.3.3.13). Catalysed by 2-isopropylmalate synthase: leuA_1 (TUE45_03123), leuA_2 (TUE45_05953), leuA_3 (TUE45_06032).
* (R)-Lactate <=> Pyruvate. (R)-Lactate + NAD+ <=> Pyruvate + NADH + H+ (R00704, EC 1.1.1.28). Catalysed by D-lactate dehydrogenase: ldhA (TUE45_pSRc_0514).
* Phosphoenolpyruvate => Pyruvate. Nucleoside triphosphate + Pyruvate <=> NDP + Phosphoenolpyruvate (R02320, EC 2.7.1.40). Catalysed by pyruvate kinase: pyk_1, pyk_2.
* Oxaloacetate <=> Phosphoenolpyruvate. GTP + Oxaloacetate <=> GDP + Phosphoenolpyruvate + CO2 (R00431, EC 4.1.1.32). Catalysed by phosphoenolpyruvate carboxykinase (GTP): pckG (TUE45_05511).
* Oxaloacetate <=> Phosphoenolpyruvate. ITP + Oxaloacetate <=> IDP + Phosphoenolpyruvate + CO2 (R00726, EC 4.1.1.32). Catalysed by phosphoenolpyruvate carboxykinase (GTP): pckG.
* (S)-Malate <=> Fumarate. (S)-Malate <=> Fumarate + H2O (R01082, EC 4.2.1.2). Catalysed by fumarate hydratase, class I: fumB (TUE45_05564); fumarate hydratase, class II: fumC (TUE45_05562).
* (S)-Lactate => Acetate. (S)-Lactate + Oxygen <=> Acetate + CO2 + H2O (R00319, EC 1.13.12.4). Catalysed by lactate 2-monooxygenase: TUE45_00333.
* Ethanol <=> Acetaldehyde. Ethanol + NADP+ <=> Acetaldehyde + NADPH + H+ (R00746, EC 1.1.1.2). Catalysed by alcohol dehydrogenase (NADP+): adhC2 (TUE45_05486).
* Acetaldehyde <=> Acetyl-CoA. Acetaldehyde + CoA + NAD+ <=> Acetyl-CoA + NADH + H+ (R00228, EC 1.2.1.10). Catalysed by acetaldehyde dehydrogenase / alcohol dehydrogenase: adhE_2 (TUE45_pSRc_0077).
* Acetaldehyde <=> Acetate. Acetaldehyde + NAD+ + H2O <=> Acetate + NADH + H+ (R00710, EC 1.2.1.3). Catalysed by aldehyde dehydrogenase (NAD+): alkH (TUE45_00954), TUE45_02170, geoB_1 (TUE45_02909), yfmT (TUE45_04894), aldA (TUE45_05455).
* Acetaldehyde <=> Acetate. Acetaldehyde + NADP+ + H2O <=> Acetate + NADPH + H+ (R00711, EC 1.2.1.-). Catalysed by aldehyde dehydrogenase: thcA (TUE45_01535).
* Ethanol <=> Acetaldehyde. Ethanol + NAD+ <=> Acetaldehyde + NADH + H+ (R00754, EC 1.1.1.1). Catalysed by S-(hydroxymethyl)glutathione dehydrogenase / alcohol dehydrogenase: TUE45_02169, adhD_1 (TUE45_02893); acetaldehyde dehydrogenase / alcohol dehydrogenase: adhE_2; alcohol dehydrogenase, propanol-preferring: TUE45_pSRTUE45c_0069 (TUE45_pSRc_0069).
* (R)-S-Lactoylglutathione => (R)-Lactate. (R)-S-Lactoylglutathione + H2O <=> Glutathione + (R)-Lactate (R01736, EC 3.1.2.6). Catalysed by hydroxyacylglutathione hydrolase: TUE45_01913.

Compounds on the reference map, across all species:
Pyruvate; Acetyl-CoA; Acetate; Oxaloacetate; Succinate; Formate; Thiamin diphosphate; Phosphoenolpyruvate; Malonyl-CoA; Acetaldehyde; Fumarate; (S)-Malate; (S)-Lactate; Acetyl phosphate; (R)-Lactate; Acetoacetyl-CoA; (S)-Lactaldehyde; Ethanol; Methylglyoxal; (R)-Lactaldehyde; (R)-2-Hydroxybutane-1,2,4-tricarboxylate; (R)-2-Ethylmalate; alpha-Isopropylmalate; Acetylenedicarboxylate; (R)-S-Lactoylglutathione; 2-Hydroxyethylenedicarboxylate; 2-(alpha-Hydroxyethyl)thiamine diphosphate; Acetyl adenylate; 2-Propylmalate; Enzyme N6-(lipoyl)lysine; Enzyme N6-(dihydrolipoyl)lysine; [Dihydrolipoyllysine-residue acetyltransferase] S-acetyldihydrolipoyllysine

Modules complete in this genome:
* Phosphate acetyltransferase-acetate kinase pathway, acetyl-CoA => acetate (M00579)
* CAM (Crassulacean acid metabolism), dark (M00168)
* Pyruvate oxidation, pyruvate => acetyl-CoA (M00307)

Related pathways:
* Glycolysis / Gluconeogenesis; Citrate cycle (TCA cycle); Fatty acid biosynthesis; Alanine, aspartate and glutamate metabolism; Glycine, serine and threonine metabolism; Valine, leucine and isoleucine biosynthesis; Lysine biosynthesis; Glyoxylate and dicarboxylate metabolism; Propanoate metabolism; Butanoate metabolism; Nicotinate and nicotinamide metabolism; Biosynthesis of type II polyketide backbone; Biosynthesis of enediyne antibiotics
